Organism: Bos taurus

Ligands in cell-cell communication lists:
1. DSC1 (Desmocollin-1): listed by ConnectomeDB2025; inferred from the human pair; PMID 27298358
2. DSC2 (Desmocollin-2 (Fragment)): listed by ConnectomeDB2025; inferred from the human pair; PMID 27298358
3. DSC3 (Desmocollin-3): listed by ConnectomeDB2025; inferred from the human pair; PMID 27298358

Receptor: DSG4